# Coenzyme metabolism > iron-sulfur cluster assembly machinery > plastidial SUF system > assembly phase

Organism: Schrenkiella parvula
Source: MapMan bin assignment (PLAZA 5.0)

Coenzyme metabolism > iron-sulfur cluster assembly machinery > plastidial SUF system > assembly phase > SUF-BCD scaffold complex (3):
Sp1g28400, Sp6g04170, Sp3g08990

Coenzyme metabolism > iron-sulfur cluster assembly machinery > plastidial SUF system > assembly phase > SUF-SE sulfur transfer complex (4):
Sp6g12320, Sp5g22820, Sp7g24460, Sp1g07150

Identifier: 7.11.1.1
Parent bin: Coenzyme metabolism > iron-sulfur cluster assembly machinery > plastidial SUF system
Child terms with annotated genes: Coenzyme metabolism > iron-sulfur cluster assembly machinery > plastidial SUF system > assembly phase > SUF-BCD scaffold complex (3); Coenzyme metabolism > iron-sulfur cluster assembly machinery > plastidial SUF system > assembly phase > SUF-SE sulfur transfer complex (4)
